Organism: Setaria viridis
Source: MapMan bin assignment (PLAZA 5.0)

Genes assigned to this bin (2):
- LOC117844582 (uncharacterized LOC117844582)
- LOC117859619 (serine/threonine-protein kinase D6PK)

MapMan bin: Cell cycle organisation > mitosis and meiosis > chromosome segregation > centromere assembly and maintenance > chromosome passenger complex (CPC) > component INCENP/WYRD
Identifier: 13.3.2.2.1.2
Parent bin: Cell cycle organisation > mitosis and meiosis > chromosome segregation > centromere assembly and maintenance > chromosome passenger complex (CPC)
